AGORA2 Bacteroides dorei CL02T00C15: Sulfur metabolism
Organism: Bacteroides dorei CL02T00C15
7 reactions and 14 genes.

1. S-Alkyl-L-cysteine S-oxide alkyl-sulfenate-lyase (ACOASL)
   S-Alkyl-L-cysteine S-oxide ⇌ 2-aminoacrylic acid + Alkyl sulfenate  (cytosol)
   Genes: HMPREF1063_RS20055 or HMPREF1063_RS14730 or WP_007846787.1 or WP_007842295.1

2. thiol-containing-reductant:hydroperoxide oxidoreductase (H2O2OR)
   2 Aryl thiol + Hydroperoxide ⇌ H2O + alcohol + Oxidized thiol-containing reductant (R-S-S-R)  (cytosol)
   Genes: ahpC or bcp

3. 2-mercaptoethanesulfonate,acetoacetate:NADP+ oxidoreductase (MESAAOR)
   Acetoacetate + Coenzyme M + NADP+ ⇌ CO2 + NADPH + 2-(2-Oxopropylthio)ethanesulfonate  (cytosol)
   Genes: WP_007850345.1

4. S-Methyl-3-phospho-1-thio-D-glycerate phosphohydrolase (MPTGPH)
   H2O + S-Methyl-3-phospho-1-thio-D-glycerate ⇌ H+ + S-Methyl-1-thio-D-glycerate + phosphate  (cytosol)
   Genes: GKD17_RS03540 or HMPREF1063_RS19565

5. Sulfate adenyltransferase (SADT2), EC 2.7.7.4
   ATP + GTP + H2O + sulfate → 5-adenylyl sulfate(2-) + GDP + phosphate + Diphosphate  (cytosol)
   Genes: (cysD or HMPREF1063_RS14410) and HMPREF1063_RS14405
   MetaNetX MNXR69878

6. Thioredoxin reductase (EC 1.8.1.9) (TRDRr)
   H+ + NADPH + Oxidized thioredoxin ⇌ NADP+ + Reduced thioredoxin  (cytosol)
   Genes: HMPREF1063_RS03540
   MetaNetX MNXR84310

7. Thiosulfate thiol sulfurtransferase (TSULST)
   2 Reduced glutathione + thiosulfate(2-) ⇌ Oxidized glutathione + Hydrogen sulfide + Sulfite  (cytosol)
   Genes: WP_007847253.1
   MetaNetX MNXR84885

Genes: HMPREF1063_RS20055, HMPREF1063_RS14730, WP_007846787.1, WP_007842295.1, ahpC, bcp, WP_007850345.1, GKD17_RS03540, HMPREF1063_RS19565, cysD, HMPREF1063_RS14410, HMPREF1063_RS14405, HMPREF1063_RS03540, WP_007847253.1